Clusters of the STRING functional association network
Organism: Phaseolus vulgaris
Each line gives the genes, then the name.

V7ALT1_PHAVU, V7ANV3_PHAVU, V7AP27_PHAVU, V7ASS5_PHAVU, V7AYE9_PHAVU, V7B0F9_PHAVU, V7B808_PHAVU, V7B9I7_PHAVU, V7BF79_PHAVU, V7BM27_PHAVU, V7BR82_PHAVU -> Mixed, incl. Transmembrane protein GPR107/GPR108-like, and Protein of unknown function (DUF1295)
V7ALT1_PHAVU, V7ANV3_PHAVU, V7B0F9_PHAVU, V7B808_PHAVU, V7B9I7_PHAVU, V7BM27_PHAVU -> Mixed, incl. Protein of unknown function (DUF1295), and Lung seven transmembrane receptor
V7AH82_PHAVU, V7AII4_PHAVU, V7AXX9_PHAVU, V7BBZ7_PHAVU, V7CE03_PHAVU -> Nonaspanin (TM9SF), and Negative regulation of cell growth
V7AU60_PHAVU, V7B4G1_PHAVU, V7BE56_PHAVU, V7BEX2_PHAVU, V7BSA7_PHAVU, V7CTC2_PHAVU -> Mixed, incl. Protein of unknown function DUF1365, and Probable O-methyltransferase UstE-like
V7ASJ0_PHAVU, V7B794_PHAVU, V7B8Y4_PHAVU, V7BPL8_PHAVU, V7C198_PHAVU, V7C7U2_PHAVU, V7CCC7_PHAVU, V7CHD5_PHAVU, V7CHG8_PHAVU, V7CN41_PHAVU -> Mixed, incl. Lipid binding protein BPI/LBP, and Protein of unknown function DUF3675
V7B8Y4_PHAVU, V7C7U2_PHAVU, V7CHD5_PHAVU, V7CHG8_PHAVU, V7CN41_PHAVU -> Protein of unknown function DUF3675, and Lipid binding protein BPI/LBP
V7APD6_PHAVU, V7AQ19_PHAVU, V7BD46_PHAVU, V7CAK3_PHAVU, V7CXJ3_PHAVU -> Alpha-L-arabinofuranosidase C-terminus, and Parallel beta-helix repeat
V7AD90_PHAVU, V7AGS3_PHAVU, V7AGV8_PHAVU, V7AH89_PHAVU, V7AHP5_PHAVU, V7AJH0_PHAVU, V7AQ40_PHAVU, V7AT49_PHAVU, V7ATY8_PHAVU, V7AU59_PHAVU, V7AUE2_PHAVU, V7AV66_PHAVU, V7AV71_PHAVU, V7AV83_PHAVU, V7AYA0_PHAVU, V7B1S0_PHAVU, V7B210_PHAVU, V7B272_PHAVU, V7B6D9_PHAVU, V7BBB8_PHAVU, V7BBQ7_PHAVU, V7BE34_PHAVU, V7BFR9_PHAVU, V7BFT0_PHAVU, V7BHF8_PHAVU, V7BL69_PHAVU, V7BMP6_PHAVU, V7C0I5_PHAVU, V7C0S1_PHAVU, V7C3Y5_PHAVU, V7C5H4_PHAVU, V7C6K1_PHAVU, V7C6S8_PHAVU, V7C7V4_PHAVU, V7C8X5_PHAVU, V7CBI0_PHAVU, V7CC83_PHAVU, V7CCM1_PHAVU, V7CEQ5_PHAVU, V7CFX3_PHAVU, V7CG26_PHAVU, V7CJM5_PHAVU, V7CM71_PHAVU, V7CQD5_PHAVU, V7CQS7_PHAVU, V7CSR9_PHAVU, V7CSX6_PHAVU, V7CVC8_PHAVU, V7CVD3_PHAVU, V7CWN2_PHAVU, V7CWR7_PHAVU, V7CXR7_PHAVU, V7CY08_PHAVU, V7CZ15_PHAVU, V7D164_PHAVU, V7D2A9_PHAVU -> Mixed, incl. G0 and Early G1, and Peptidyl-threonine modification
V7AD90_PHAVU, V7AGS3_PHAVU, V7AGV8_PHAVU, V7AH89_PHAVU, V7AHP5_PHAVU, V7AJH0_PHAVU, V7AQ40_PHAVU, V7AT49_PHAVU, V7ATY8_PHAVU, V7AU59_PHAVU, V7AUE2_PHAVU, V7AV66_PHAVU, V7AV71_PHAVU, V7AV83_PHAVU, V7AYA0_PHAVU, V7B1S0_PHAVU, V7B210_PHAVU, V7B272_PHAVU, V7B6D9_PHAVU, V7BBB8_PHAVU, V7BBQ7_PHAVU, V7BE34_PHAVU, V7BFR9_PHAVU, V7BL69_PHAVU, V7BMP6_PHAVU, V7C0I5_PHAVU, V7C0S1_PHAVU, V7C3Y5_PHAVU, V7C6K1_PHAVU, V7C6S8_PHAVU, V7C7V4_PHAVU, V7C8X5_PHAVU, V7CBI0_PHAVU, V7CCM1_PHAVU, V7CFX3_PHAVU, V7CG26_PHAVU, V7CJM5_PHAVU, V7CM71_PHAVU, V7CQD5_PHAVU, V7CQS7_PHAVU, V7CSR9_PHAVU, V7CSX6_PHAVU, V7CVC8_PHAVU, V7CVD3_PHAVU, V7CWN2_PHAVU, V7CWR7_PHAVU, V7CXR7_PHAVU, V7CY08_PHAVU, V7CZ15_PHAVU, V7D164_PHAVU, V7D2A9_PHAVU -> Mixed, incl. G0 and Early G1, and Peptidyl-threonine modification
V7AD90_PHAVU, V7AGS3_PHAVU, V7AGV8_PHAVU, V7AH89_PHAVU, V7AHP5_PHAVU, V7AJH0_PHAVU, V7AQ40_PHAVU, V7AT49_PHAVU, V7ATY8_PHAVU, V7AU59_PHAVU, V7AUE2_PHAVU, V7AV66_PHAVU, V7AV71_PHAVU, V7AV83_PHAVU, V7AYA0_PHAVU, V7B1S0_PHAVU, V7B210_PHAVU, V7B272_PHAVU, V7B6D9_PHAVU, V7BBB8_PHAVU, V7BBQ7_PHAVU, V7BFR9_PHAVU, V7BL69_PHAVU, V7BMP6_PHAVU, V7C0I5_PHAVU, V7C3Y5_PHAVU, V7C6S8_PHAVU, V7C7V4_PHAVU, V7C8X5_PHAVU, V7CBI0_PHAVU, V7CCM1_PHAVU, V7CFX3_PHAVU, V7CG26_PHAVU, V7CJM5_PHAVU, V7CM71_PHAVU, V7CQD5_PHAVU, V7CQS7_PHAVU, V7CSR9_PHAVU, V7CSX6_PHAVU, V7CVC8_PHAVU, V7CVD3_PHAVU, V7CWN2_PHAVU, V7CY08_PHAVU, V7CZ15_PHAVU, V7D164_PHAVU, V7D2A9_PHAVU -> Mixed, incl. G0 and Early G1, and Peptidyl-threonine modification
V7AD90_PHAVU, V7AGS3_PHAVU, V7AHP5_PHAVU, V7AJH0_PHAVU, V7AQ40_PHAVU, V7AT49_PHAVU, V7ATY8_PHAVU, V7AU59_PHAVU, V7AUE2_PHAVU, V7AV66_PHAVU, V7AV71_PHAVU, V7AV83_PHAVU, V7AYA0_PHAVU, V7B272_PHAVU, V7B6D9_PHAVU, V7BBB8_PHAVU, V7BBQ7_PHAVU, V7BFR9_PHAVU, V7BL69_PHAVU, V7BMP6_PHAVU, V7C3Y5_PHAVU, V7C6S8_PHAVU, V7C7V4_PHAVU, V7C8X5_PHAVU, V7CBI0_PHAVU, V7CCM1_PHAVU, V7CFX3_PHAVU, V7CG26_PHAVU, V7CJM5_PHAVU, V7CM71_PHAVU, V7CQD5_PHAVU, V7CQS7_PHAVU, V7CSR9_PHAVU, V7CSX6_PHAVU, V7CVC8_PHAVU, V7CVD3_PHAVU, V7CWN2_PHAVU, V7CY08_PHAVU, V7CZ15_PHAVU, V7D164_PHAVU, V7D2A9_PHAVU -> Mixed, incl. G0 and Early G1, and Peptidyl-threonine modification
V7AL60_PHAVU, V7ANZ7_PHAVU, V7B052_PHAVU, V7BJI3_PHAVU, V7BSS6_PHAVU -> Alpha-L-arabinofuranosidase C-terminus, and Parallel beta-helix repeat
V7AD90_PHAVU, V7AGS3_PHAVU, V7AJH0_PHAVU, V7AQ40_PHAVU, V7AT49_PHAVU, V7ATY8_PHAVU, V7AU59_PHAVU, V7AUE2_PHAVU, V7AV66_PHAVU, V7AV71_PHAVU, V7AV83_PHAVU, V7AYA0_PHAVU, V7B6D9_PHAVU, V7BBB8_PHAVU, V7BBQ7_PHAVU, V7BFR9_PHAVU, V7BL69_PHAVU, V7BMP6_PHAVU, V7C3Y5_PHAVU, V7C6S8_PHAVU, V7C7V4_PHAVU, V7CBI0_PHAVU, V7CCM1_PHAVU, V7CFX3_PHAVU, V7CG26_PHAVU, V7CJM5_PHAVU, V7CM71_PHAVU, V7CQD5_PHAVU, V7CQS7_PHAVU, V7CSR9_PHAVU, V7CSX6_PHAVU, V7CVD3_PHAVU, V7CY08_PHAVU, V7CZ15_PHAVU, V7D164_PHAVU, V7D2A9_PHAVU -> Mixed, incl. G0 and Early G1, and Peptidyl-threonine modification
V7AD90_PHAVU, V7AGS3_PHAVU, V7AJH0_PHAVU, V7ATY8_PHAVU, V7AU59_PHAVU, V7AUE2_PHAVU, V7AV66_PHAVU, V7AV71_PHAVU, V7AV83_PHAVU, V7AYA0_PHAVU, V7BBB8_PHAVU, V7BBQ7_PHAVU, V7BFR9_PHAVU, V7BL69_PHAVU, V7C3Y5_PHAVU, V7C6S8_PHAVU, V7C7V4_PHAVU, V7CBI0_PHAVU, V7CFX3_PHAVU, V7CG26_PHAVU, V7CJM5_PHAVU, V7CM71_PHAVU, V7CQD5_PHAVU, V7CQS7_PHAVU, V7CSR9_PHAVU, V7CSX6_PHAVU, V7CVD3_PHAVU, V7CY08_PHAVU, V7CZ15_PHAVU, V7D164_PHAVU, V7D2A9_PHAVU -> G0 and Early G1, and Peptidyl-threonine modification
V7AD90_PHAVU, V7AGS3_PHAVU, V7AJH0_PHAVU, V7ATY8_PHAVU, V7AU59_PHAVU, V7AUE2_PHAVU, V7AV66_PHAVU, V7AV71_PHAVU, V7AV83_PHAVU, V7AYA0_PHAVU, V7BBQ7_PHAVU, V7BFR9_PHAVU, V7BL69_PHAVU, V7C3Y5_PHAVU, V7C7V4_PHAVU, V7CBI0_PHAVU, V7CFX3_PHAVU, V7CJM5_PHAVU, V7CM71_PHAVU, V7CQD5_PHAVU, V7CSR9_PHAVU, V7CSX6_PHAVU, V7CVD3_PHAVU -> G0 and Early G1, and E2F transcription factor CC-MB domain
V7AD90_PHAVU, V7AJH0_PHAVU, V7ATY8_PHAVU, V7AUE2_PHAVU, V7AV66_PHAVU, V7AV71_PHAVU, V7AV83_PHAVU, V7AYA0_PHAVU, V7BBQ7_PHAVU, V7BFR9_PHAVU, V7BL69_PHAVU, V7C3Y5_PHAVU, V7C7V4_PHAVU, V7CBI0_PHAVU, V7CFX3_PHAVU, V7CJM5_PHAVU, V7CSR9_PHAVU, V7CSX6_PHAVU -> G0 and Early G1
V7AD90_PHAVU, V7AJH0_PHAVU, V7ATY8_PHAVU, V7AYA0_PHAVU, V7BBQ7_PHAVU, V7BFR9_PHAVU, V7BL69_PHAVU, V7C3Y5_PHAVU, V7C7V4_PHAVU, V7CBI0_PHAVU, V7CFX3_PHAVU, V7CJM5_PHAVU, V7CSX6_PHAVU -> G0 and Early G1, and E2F transcription factor CC-MB domain
V7AD90_PHAVU, V7AJH0_PHAVU, V7ATY8_PHAVU, V7BFR9_PHAVU, V7BL69_PHAVU, V7C7V4_PHAVU, V7CBI0_PHAVU, V7CFX3_PHAVU -> DRM complex, and E2F transcription factor CC-MB domain
V7BBB8_PHAVU, V7C6S8_PHAVU, V7CG26_PHAVU, V7CY08_PHAVU, V7D164_PHAVU -> WD repeat-containing protein DCAF7-like, and Peptidyl-threonine modification
V7ALD1_PHAVU, V7AQ27_PHAVU, V7BXS9_PHAVU, V7C552_PHAVU, V7CYL9_PHAVU -> Alpha-L-arabinofuranosidase C-terminus, and Glycoside hydrolase, family 28
V7ADT0_PHAVU, V7AH51_PHAVU, V7AIV7_PHAVU, V7AJR0_PHAVU, V7AL76_PHAVU, V7ALG7_PHAVU, V7AMI6_PHAVU, V7AR55_PHAVU, V7ATX1_PHAVU, V7AVT6_PHAVU, V7AWM7_PHAVU, V7B1S4_PHAVU, V7B2Q3_PHAVU, V7B4R8_PHAVU, V7B5U6_PHAVU, V7B6Y7_PHAVU, V7BFE4_PHAVU, V7BFQ7_PHAVU, V7BMX3_PHAVU, V7BND7_PHAVU, V7BPZ8_PHAVU, V7BXA6_PHAVU, V7BY89_PHAVU, V7BYD4_PHAVU, V7C043_PHAVU, V7C1W3_PHAVU, V7C5Q9_PHAVU, V7C7I9_PHAVU, V7C9H7_PHAVU, V7CAW4_PHAVU, V7CCK9_PHAVU, V7CHG4_PHAVU, V7CI45_PHAVU, V7CKG2_PHAVU, V7CMV4_PHAVU, V7CNX5_PHAVU, V7CQ46_PHAVU, V7CQC7_PHAVU, V7CRF8_PHAVU, V7CTA5_PHAVU, V7CVD1_PHAVU, V7CWY0_PHAVU, V7D039_PHAVU, V7D0H4_PHAVU -> Mixed, incl. Glyoxal oxidase N-terminus, and Ribonuclease P activity
V7ADT0_PHAVU, V7AH51_PHAVU, V7AIV7_PHAVU, V7AJR0_PHAVU, V7AL76_PHAVU, V7ALG7_PHAVU, V7AMI6_PHAVU, V7AR55_PHAVU, V7ATX1_PHAVU, V7AVT6_PHAVU, V7AWM7_PHAVU, V7B1S4_PHAVU, V7B4R8_PHAVU, V7B5U6_PHAVU, V7B6Y7_PHAVU, V7BFE4_PHAVU, V7BFQ7_PHAVU, V7BMX3_PHAVU, V7BND7_PHAVU, V7BPZ8_PHAVU, V7BY89_PHAVU, V7BYD4_PHAVU, V7C043_PHAVU, V7C1W3_PHAVU, V7C7I9_PHAVU, V7CAW4_PHAVU, V7CCK9_PHAVU, V7CHG4_PHAVU, V7CI45_PHAVU, V7CKG2_PHAVU, V7CMV4_PHAVU, V7CNX5_PHAVU, V7CQ46_PHAVU, V7CQC7_PHAVU, V7CRF8_PHAVU, V7CVD1_PHAVU, V7CWY0_PHAVU, V7D039_PHAVU, V7D0H4_PHAVU -> Mixed, incl. Glyoxal oxidase N-terminus, and Ribonuclease P activity
V7AH51_PHAVU, V7AJR0_PHAVU, V7AL76_PHAVU, V7ALG7_PHAVU, V7AMI6_PHAVU, V7AR55_PHAVU, V7ATX1_PHAVU, V7AVT6_PHAVU, V7AWM7_PHAVU, V7B1S4_PHAVU, V7B5U6_PHAVU, V7B6Y7_PHAVU, V7BMX3_PHAVU, V7BND7_PHAVU, V7BPZ8_PHAVU, V7BY89_PHAVU, V7BYD4_PHAVU, V7C043_PHAVU, V7C1W3_PHAVU, V7C7I9_PHAVU, V7CAW4_PHAVU, V7CCK9_PHAVU, V7CHG4_PHAVU, V7CI45_PHAVU, V7CKG2_PHAVU, V7CMV4_PHAVU, V7CNX5_PHAVU, V7CQ46_PHAVU, V7CQC7_PHAVU, V7CRF8_PHAVU, V7CVD1_PHAVU, V7CWY0_PHAVU, V7D039_PHAVU, V7D0H4_PHAVU -> Mixed, incl. Glyoxal oxidase N-terminus, and Ribonuclease P activity
V7AJR0_PHAVU, V7AL76_PHAVU, V7AR55_PHAVU, V7ATX1_PHAVU, V7AVT6_PHAVU, V7AWM7_PHAVU, V7B1S4_PHAVU, V7B6Y7_PHAVU, V7BMX3_PHAVU, V7BND7_PHAVU, V7BPZ8_PHAVU, V7BY89_PHAVU, V7BYD4_PHAVU, V7C043_PHAVU, V7C1W3_PHAVU, V7C7I9_PHAVU, V7CAW4_PHAVU, V7CHG4_PHAVU, V7CI45_PHAVU, V7CKG2_PHAVU, V7CMV4_PHAVU, V7CNX5_PHAVU, V7CQ46_PHAVU, V7CQC7_PHAVU, V7CRF8_PHAVU, V7CVD1_PHAVU, V7CWY0_PHAVU, V7D039_PHAVU, V7D0H4_PHAVU -> Mixed, incl. Glyoxal oxidase N-terminus, and Ribonuclease P activity
V7AJR0_PHAVU, V7AR55_PHAVU, V7ATX1_PHAVU, V7AVT6_PHAVU, V7B6Y7_PHAVU, V7BMX3_PHAVU, V7BND7_PHAVU, V7BYD4_PHAVU, V7C043_PHAVU, V7C1W3_PHAVU, V7C7I9_PHAVU, V7CAW4_PHAVU, V7CI45_PHAVU, V7CKG2_PHAVU, V7CNX5_PHAVU, V7CQ46_PHAVU, V7CQC7_PHAVU, V7CRF8_PHAVU, V7CVD1_PHAVU, V7CWY0_PHAVU, V7D0H4_PHAVU -> Mixed, incl. Glyoxal oxidase N-terminus, and Ribonuclease P activity
V7AJR0_PHAVU, V7ATX1_PHAVU, V7AVT6_PHAVU, V7B6Y7_PHAVU, V7BMX3_PHAVU, V7BND7_PHAVU, V7BYD4_PHAVU, V7C043_PHAVU, V7C7I9_PHAVU, V7CI45_PHAVU, V7CKG2_PHAVU, V7CNX5_PHAVU, V7CQ46_PHAVU, V7CVD1_PHAVU, V7D0H4_PHAVU -> Mixed, incl. Ribonuclease P activity, and Glyoxal oxidase N-terminus
V7AJR0_PHAVU, V7B6Y7_PHAVU, V7BMX3_PHAVU, V7BND7_PHAVU, V7BYD4_PHAVU, V7C043_PHAVU, V7CI45_PHAVU, V7CQ46_PHAVU, V7CVD1_PHAVU, V7D0H4_PHAVU -> Ribonuclease P activity, and Polymerase/histidinol phosphatase-like
V7B6Y7_PHAVU, V7BYD4_PHAVU, V7CQ46_PHAVU, V7CVD1_PHAVU, V7D0H4_PHAVU -> Ribonuclease P activity
V7AJR0_PHAVU, V7BMX3_PHAVU, V7BND7_PHAVU, V7C043_PHAVU, V7CI45_PHAVU -> Ribonuclease MRP complex, and Polymerase/histidinol phosphatase-like
V7AGK2_PHAVU, V7AGM1_PHAVU, V7B2P0_PHAVU, V7B5U3_PHAVU, V7BDJ3_PHAVU, V7BY14_PHAVU, V7BYI4_PHAVU, V7C124_PHAVU, V7C1W0_PHAVU, V7D1P1_PHAVU -> Plant self-incompatibility S1
V7AGK2_PHAVU, V7AGM1_PHAVU, V7B5U3_PHAVU, V7C1W0_PHAVU, V7D1P1_PHAVU -> Plant self-incompatibility S1
V7B4C9_PHAVU, V7B738_PHAVU, V7BK43_PHAVU, V7C725_PHAVU, V7CNW3_PHAVU -> W2 domain, and Drug-mediated inhibition of CDK4/CDK6 activity
V7AM38_PHAVU, V7AWR8_PHAVU, V7B1N5_PHAVU, V7B4K6_PHAVU, V7B9C9_PHAVU, V7BA88_PHAVU, V7BFA7_PHAVU, V7BG55_PHAVU, V7BGV1_PHAVU, V7BH65_PHAVU, V7BKM1_PHAVU, V7BLY7_PHAVU, V7BMN1_PHAVU, V7BQR7_PHAVU, V7BZU5_PHAVU, V7C234_PHAVU, V7C3G0_PHAVU, V7C8Z9_PHAVU, V7CRV6_PHAVU, V7CVX9_PHAVU, V7CYJ8_PHAVU, V7D135_PHAVU -> Glycoside hydrolase, family 28
V7AM38_PHAVU, V7B4K6_PHAVU, V7B9C9_PHAVU, V7BA88_PHAVU, V7BFA7_PHAVU, V7BG55_PHAVU, V7BH65_PHAVU, V7BKM1_PHAVU, V7BLY7_PHAVU, V7BMN1_PHAVU, V7BQR7_PHAVU, V7BZU5_PHAVU, V7C234_PHAVU, V7C3G0_PHAVU, V7CRV6_PHAVU, V7CVX9_PHAVU, V7D135_PHAVU -> Glycoside hydrolase, family 28
V7AG66_PHAVU, V7AGW6_PHAVU, V7AH71_PHAVU, V7AIZ8_PHAVU, V7AJP0_PHAVU, V7AJT8_PHAVU, V7AJW2_PHAVU, V7AKD8_PHAVU, V7AKG3_PHAVU, V7APD4_PHAVU, V7ARD4_PHAVU, V7ARG1_PHAVU, V7AT92_PHAVU, V7AVZ1_PHAVU, V7AW34_PHAVU, V7AWR1_PHAVU, V7AYP5_PHAVU, V7AZJ9_PHAVU, V7AZK9_PHAVU, V7AZU8_PHAVU, V7B3S8_PHAVU, V7B420_PHAVU, V7B470_PHAVU, V7B5V3_PHAVU, V7B7H5_PHAVU, V7B7L3_PHAVU, V7B8T7_PHAVU, V7BAR9_PHAVU, V7BJF5_PHAVU, V7BJX0_PHAVU, V7BKJ6_PHAVU, V7BMB0_PHAVU, V7BNU6_PHAVU, V7BUN6_PHAVU, V7BV71_PHAVU, V7BVC8_PHAVU, V7BYE2_PHAVU, V7BZV2_PHAVU, V7BZV3_PHAVU, V7C026_PHAVU, V7C299_PHAVU, V7C2I8_PHAVU, V7C388_PHAVU, V7C750_PHAVU, V7C845_PHAVU, V7C9G1_PHAVU, V7CAU5_PHAVU, V7CB65_PHAVU, V7CCQ9_PHAVU, V7CDZ1_PHAVU, V7CEJ8_PHAVU, V7CF90_PHAVU, V7CIH3_PHAVU, V7CJC3_PHAVU, V7CP15_PHAVU, V7CP20_PHAVU, V7CT69_PHAVU, V7CU95_PHAVU, V7CYA7_PHAVU, V7CYN5_PHAVU -> Myb domain
V7AGW6_PHAVU, V7AH71_PHAVU, V7AIZ8_PHAVU, V7AJT8_PHAVU, V7AJW2_PHAVU, V7AKD8_PHAVU, V7AKG3_PHAVU, V7APD4_PHAVU, V7ARD4_PHAVU, V7ARG1_PHAVU, V7AT92_PHAVU, V7AVZ1_PHAVU, V7AW34_PHAVU, V7AWR1_PHAVU, V7AYP5_PHAVU, V7AZJ9_PHAVU, V7AZK9_PHAVU, V7AZU8_PHAVU, V7B3S8_PHAVU, V7B420_PHAVU, V7B470_PHAVU, V7B5V3_PHAVU, V7B7H5_PHAVU, V7B7L3_PHAVU, V7B8T7_PHAVU, V7BAR9_PHAVU, V7BJF5_PHAVU, V7BMB0_PHAVU, V7BNU6_PHAVU, V7BUN6_PHAVU, V7BV71_PHAVU, V7BVC8_PHAVU, V7BYE2_PHAVU, V7BZV2_PHAVU, V7BZV3_PHAVU, V7C026_PHAVU, V7C299_PHAVU, V7C2I8_PHAVU, V7C845_PHAVU, V7C9G1_PHAVU, V7CAU5_PHAVU, V7CB65_PHAVU, V7CCQ9_PHAVU, V7CDZ1_PHAVU, V7CEJ8_PHAVU, V7CF90_PHAVU, V7CIH3_PHAVU, V7CJC3_PHAVU, V7CP15_PHAVU, V7CP20_PHAVU, V7CT69_PHAVU, V7CU95_PHAVU, V7CYA7_PHAVU, V7CYN5_PHAVU -> Myb domain
V7AGW6_PHAVU, V7AH71_PHAVU, V7AIZ8_PHAVU, V7AJT8_PHAVU, V7AJW2_PHAVU, V7AKD8_PHAVU, V7AKG3_PHAVU, V7ARD4_PHAVU, V7ARG1_PHAVU, V7AT92_PHAVU, V7AVZ1_PHAVU, V7AW34_PHAVU, V7AWR1_PHAVU, V7AYP5_PHAVU, V7AZJ9_PHAVU, V7AZK9_PHAVU, V7AZU8_PHAVU, V7B3S8_PHAVU, V7B420_PHAVU, V7B7H5_PHAVU, V7B7L3_PHAVU, V7B8T7_PHAVU, V7BAR9_PHAVU, V7BJF5_PHAVU, V7BMB0_PHAVU, V7BNU6_PHAVU, V7BVC8_PHAVU, V7BYE2_PHAVU, V7BZV2_PHAVU, V7BZV3_PHAVU, V7C026_PHAVU, V7C2I8_PHAVU, V7C845_PHAVU, V7C9G1_PHAVU, V7CAU5_PHAVU, V7CB65_PHAVU, V7CDZ1_PHAVU, V7CEJ8_PHAVU, V7CF90_PHAVU, V7CIH3_PHAVU, V7CJC3_PHAVU, V7CP15_PHAVU, V7CP20_PHAVU, V7CT69_PHAVU, V7CU95_PHAVU, V7CYA7_PHAVU, V7CYN5_PHAVU -> Myb domain
V7AGW6_PHAVU, V7AIZ8_PHAVU, V7AJT8_PHAVU, V7AJW2_PHAVU, V7AKD8_PHAVU, V7ARD4_PHAVU, V7ARG1_PHAVU, V7AT92_PHAVU, V7AVZ1_PHAVU, V7AW34_PHAVU, V7AWR1_PHAVU, V7AYP5_PHAVU, V7AZJ9_PHAVU, V7AZK9_PHAVU, V7AZU8_PHAVU, V7B3S8_PHAVU, V7B420_PHAVU, V7B7H5_PHAVU, V7B7L3_PHAVU, V7B8T7_PHAVU, V7BJF5_PHAVU, V7BMB0_PHAVU, V7BNU6_PHAVU, V7BVC8_PHAVU, V7BYE2_PHAVU, V7BZV2_PHAVU, V7BZV3_PHAVU, V7C026_PHAVU, V7C2I8_PHAVU, V7C845_PHAVU, V7C9G1_PHAVU, V7CB65_PHAVU, V7CEJ8_PHAVU, V7CF90_PHAVU, V7CIH3_PHAVU, V7CJC3_PHAVU, V7CP15_PHAVU, V7CP20_PHAVU, V7CT69_PHAVU, V7CU95_PHAVU, V7CYA7_PHAVU, V7CYN5_PHAVU -> Myb domain
V7AGW6_PHAVU, V7AIZ8_PHAVU, V7AKD8_PHAVU, V7ARD4_PHAVU, V7ARG1_PHAVU, V7AT92_PHAVU, V7AVZ1_PHAVU, V7AW34_PHAVU, V7AWR1_PHAVU, V7AYP5_PHAVU, V7AZJ9_PHAVU, V7AZK9_PHAVU, V7AZU8_PHAVU, V7B3S8_PHAVU, V7B420_PHAVU, V7B7H5_PHAVU, V7B7L3_PHAVU, V7B8T7_PHAVU, V7BJF5_PHAVU, V7BMB0_PHAVU, V7BNU6_PHAVU, V7BYE2_PHAVU, V7BZV2_PHAVU, V7BZV3_PHAVU, V7C026_PHAVU, V7C2I8_PHAVU, V7C9G1_PHAVU, V7CB65_PHAVU, V7CEJ8_PHAVU, V7CF90_PHAVU, V7CIH3_PHAVU, V7CJC3_PHAVU, V7CP15_PHAVU, V7CP20_PHAVU, V7CU95_PHAVU, V7CYA7_PHAVU, V7CYN5_PHAVU -> Myb domain
V7AGW6_PHAVU, V7AKD8_PHAVU, V7ARD4_PHAVU, V7ARG1_PHAVU, V7AT92_PHAVU, V7AVZ1_PHAVU, V7AW34_PHAVU, V7AYP5_PHAVU, V7AZJ9_PHAVU, V7AZK9_PHAVU, V7AZU8_PHAVU, V7B3S8_PHAVU, V7B420_PHAVU, V7B7H5_PHAVU, V7B7L3_PHAVU, V7B8T7_PHAVU, V7BJF5_PHAVU, V7BMB0_PHAVU, V7BNU6_PHAVU, V7BYE2_PHAVU, V7BZV2_PHAVU, V7BZV3_PHAVU, V7C2I8_PHAVU, V7C9G1_PHAVU, V7CEJ8_PHAVU, V7CF90_PHAVU, V7CIH3_PHAVU, V7CJC3_PHAVU, V7CP15_PHAVU, V7CU95_PHAVU, V7CYA7_PHAVU -> Myb domain
